Phosphatidylethanolamine biosynthesis in Sphingomonas oleivorans

Class: Phospholipid metabolism. Proteins placed by automatic annotation (unreviewed entries).

Sub-pathway: phosphatidylethanolamine from CDP-diacylglycerol
Step 2 of 2: phosphatidylserine decarboxylase (EC 4.1.1.65). Genes: psd (CLG96_09280, A0A2T5FYM2)
  a 1,2-diacyl-sn-glycero-3-phospho-L-serine + H(+) = a 1,2-diacyl-sn-glycero-3-phosphoethanolamine + CO2 [RHEA:20828]
